Organism: Psychromicrobium lacuslunae IHBB 11108, genome GCF_000950575.1 (Actinomycetota); 7 of 9 orthologous groups of one pathway present.

- NadB, Aspartate oxidase (COG0029; EC 1.4.3.16): UM93_RS06715 (WP_045074544.1, 527 aa)
- NadA, Quinolinate synthase (COG0379; EC 2.5.1.72): UM93_RS06720 (WP_045074545.1, 430 aa)
- NadC, Nicotinate-nucleotide pyrophosphorylase (COG0157; EC 2.4.2.19): UM93_RS06710 (WP_045074543.1, 294 aa)
- PncB, Nicotinate phosphoribosyltransferase (COG1488; EC 6.3.4.21): UM93_RS07040 (WP_045074627.1, 437 aa)
- NadD, Nicotinate mononucleotide adenylyltransferase (COG1057; EC 2.7.7.18): UM93_RS05630 (WP_267884343.1, 203 aa)
- NadE, NAD+ synthase (COG0171; EC 6.3.1.5): UM93_RS15210 (WP_045076368.1, 273 aa)
- PncC, Nicotinamide mononucleotide deamidase (COG1546; EC 3.5.1.42): UM93_RS01805 (WP_082056973.1, 187 aa)
Not found in this genome: NadR (COG1056), NadR3 (COG3172)

Pathway or system: NAD biosynthesis.
